Glycerophospholipid metabolism in Blautia faecis ERR2221099 (part 1 of 2)
Subsystem of AGORA2 Blautia faecis ERR2221099, a genome-scale metabolic model of Blautia faecis ERR2221099, version 2.01. It holds 179 reactions and 27 genes.

1. 14-methyl-hexa-decanoyl-ACP[acyl-carrier-protein] transferase, EC 2.3.1.180
   14-methyl-hexa-decanoyl-ACP + CoA <=> acyl carrier protein + fa12coa,Anteiso-C17:0 CoA Anteisoheptadecanoyl-CoA  (cytosol)
   Genes: ERR2221099.contigs.RAST.CDS.1183

2. 2-methylbutanoyl-CoA[acyl-carrier-protein] transferase, EC 2.3.1.180
   2-methylbutanoyl-CoA(4-) + acyl carrier protein <=> 2-methylbutanoyl-ACP,2-methylbutyryl-ACP + CoA  (cytosol)
   Genes: ERR2221099.contigs.RAST.CDS.1183

3. 12-methyl-tetra-decanoyl-ACP[acyl-carrier-protein] transferase, EC 2.3.1.180
   12-methyl-tetra-decanoyl-ACP + CoA <=> acyl carrier protein + fa4coa,Anteiso-C15:0 CoA Anteisopentadecanoyl-CoA  (cytosol)
   Genes: ERR2221099.contigs.RAST.CDS.1183

4. 2-methylpropionyl-CoA[acyl-carrier-protein] transferase, EC 2.3.1.180
   acyl carrier protein + isobutyryl-CoA(4-) <=> 2-methylpropionyl-ACP,isobutyryl-ACP + CoA  (cytosol)
   Genes: ERR2221099.contigs.RAST.CDS.1183

5. 14-methyl-pentadecanoyl-ACP[acyl-carrier-protein] transferase, EC 2.3.1.180
   14-methyl-pentadecanoyl-ACP + CoA <=> acyl carrier protein + fa6coa,Iso-C16:0 CoA Isohexadecanoyl-CoA  (cytosol)
   Genes: ERR2221099.contigs.RAST.CDS.1183

6. 15-methyl-hexa-decanoyl-ACP[acyl-carrier-protein] transferase, EC 2.3.1.180
   15-methyl-hexa-decanoyl-ACP + CoA <=> acyl carrier protein + fa11coa, Iso-C17:0 CoA Isoheptadecanoyl-CoA  (cytosol)
   Genes: ERR2221099.contigs.RAST.CDS.1183

7. 13-methyl-tetra-decanoyl-ACP[acyl-carrier-protein] transferase, EC 2.3.1.180
   13-methyl-tetra-decanoyl-ACP + CoA <=> acyl carrier protein + fa3coa,Iso-C15:0 CoA Isopentadecanoyl-CoA  (cytosol)
   Genes: ERR2221099.contigs.RAST.CDS.1183

8. 12-methyl-tridecanoyl-ACP[acyl-carrier-protein] transferase, EC 2.3.1.180
   12-methyl-tridecanoyl-ACP + CoA <=> acyl carrier protein + fa1coa,Iso-C14:0 CoA Isotetradecanoyl-CoA  (cytosol)
   Genes: ERR2221099.contigs.RAST.CDS.1183

9. 3-methylbutanoyl-CoA[acyl-carrier-protein] transferase, EC 2.3.1.180
   acyl carrier protein + Isovaleryl-CoA <=> 3-methylbutanoyl-ACP,isovaleryl-ACP + CoA  (cytosol)
   Genes: ERR2221099.contigs.RAST.CDS.1183

10. hexadecanoyl-ACP[acyl-carrier-protein] transferase, EC 2.3.1.180
   CoA + Palmitoyl-ACP (n-C16:0ACP) <=> acyl carrier protein + Palmitoyl-CoA (n-C16:0CoA)  (cytosol)
   Genes: ERR2221099.contigs.RAST.CDS.1183

11. stearyl-ACP[acyl-carrier-protein] transferase, EC 2.3.1.180
   CoA + Octadecanoyl-ACP (n-C18:0ACP) <=> acyl carrier protein + Stearoyl-CoA (n-C18:0CoA)  (cytosol)
   Genes: ERR2221099.contigs.RAST.CDS.1183

12. tetradecanoyl-ACP[acyl-carrier-protein] transferase, EC 2.3.1.180
   CoA + Myristoyl-ACP (n-C14:0ACP) <=> acyl carrier protein + Tetradecanoyl-CoA (n-C14:0CoA)  (cytosol)
   Genes: ERR2221099.contigs.RAST.CDS.1183

13. myristoyl-1-acylglycerol-3-phosphate O-acyltransferase, EC 2.3.1.51
   1-tetradecanoyl-sn-glycerol 3-phosphate + Tetradecanoyl-CoA (n-C14:0CoA) => CoA + 1,2-ditetradecanoyl-sn-glycerol 3-phosphate  (cytosol)
   Genes: ERR2221099.contigs.RAST.CDS.541 or ERR2221099.contigs.RAST.CDS.2224

14. CDP-diacylglycerol synthetase (n-C14:0), EC 2.7.7.41
   CTP + H+ + 1,2-ditetradecanoyl-sn-glycerol 3-phosphate => CDP-1,2-ditetradecanoylglycerol + Diphosphate  (cytosol)
   Genes: ERR2221099.contigs.RAST.CDS.345

15. Phosphatidylglycerol synthase (n-C14:0), EC 2.7.8.5
   CDP-1,2-ditetradecanoylglycerol + Glycerol 3-phosphate => CMP + H+ + Phosphatidylglycerophosphate (ditetradecanoyl, n-C14:0)  (cytosol)
   Genes: ERR2221099.contigs.RAST.CDS.271 or ERR2221099.contigs.RAST.CDS.1925

16. phosphatidylglycerol phosphate phosphatase (n-C14:0), EC 3.1.3.27
   H2O + Phosphatidylglycerophosphate (ditetradecanoyl, n-C14:0) => Phosphatidylglycerol (ditetradecanoyl, n-C14:0) + phosphate  (cytosol)
   Genes: ERR2221099.contigs.RAST.CDS.2598

17. myristoyl-cardiolipin synthase, EC 2.7.8.-
   2 Phosphatidylglycerol (ditetradecanoyl, n-C14:0) <=> cardiolipin (tetratetradecanoyl, n-C14:0) + Glycerol  (cytosol)
   Genes: ERR2221099.contigs.RAST.CDS.1912 or ERR2221099.contigs.RAST.CDS.266

18. palmitoyl-cardiolipin synthase, EC 2.7.8.-
   2 Phosphatidylglycerol (dihexadecanoyl, n-C16:0) <=> cardiolipin (tetrahexadecanoyl, n-C16:0) + Glycerol  (cytosol)
   Genes: ERR2221099.contigs.RAST.CDS.1912 or ERR2221099.contigs.RAST.CDS.266

19. stearoyl-cardiolipin synthase, EC 2.7.8.-
   2 Phosphatidylglycerol (dioctadecanoyl, n-C18:0) <=> cardiolipin (tetraoctadecanoyl, n-C18:0) + Glycerol  (cytosol)
   Genes: ERR2221099.contigs.RAST.CDS.1912 or ERR2221099.contigs.RAST.CDS.266

20. anteisopentadecanoyl-cardiolipin synthase, EC 2.7.8.-
   2 Phosphatidylglycerol (12-methyl-tetradecanoyl, anteiso-C15) <=> cardiolipin (12-methyl-tetradecanoyl, anteiso-C15) + Glycerol  (cytosol)
   Genes: ERR2221099.contigs.RAST.CDS.266 or ERR2221099.contigs.RAST.CDS.1912

21. anteisoheptadecanoyl-cardiolipin synthase, EC 2.7.8.-
   2 Phosphatidylglycerol (14-methyl-hexadecanoyl, anteiso-C17) <=> cardiolipin (14-methyl-hexadecanoyl, anteiso-C17) + Glycerol  (cytosol)
   Genes: ERR2221099.contigs.RAST.CDS.266 or ERR2221099.contigs.RAST.CDS.1912

22. isotetradecanoyl-cardiolipin synthase, EC 2.7.8.-
   2 Phosphatidylglycerol (12-methyltridecanoyl, iso-C14) <=> cardiolipin (12-methyl-tridecanoyl, iso-C14) + Glycerol  (cytosol)
   Genes: ERR2221099.contigs.RAST.CDS.266 or ERR2221099.contigs.RAST.CDS.1912

23. isopentadecanoyl-cardiolipin synthase, EC 2.7.8.-
   2 Phosphatidylglycerol (13-methyltetradecanoyl, iso-C15) <=> cardiolipin (13-methyl-tetradecanoyl, iso-C15) + Glycerol  (cytosol)
   Genes: ERR2221099.contigs.RAST.CDS.266 or ERR2221099.contigs.RAST.CDS.1912

24. isohexadecanoyl-cardiolipin synthase, EC 2.7.8.-
   2 Phosphatidylglycerol (14-methylpentadecanoyl, iso-C16) <=> cardiolipin (14-methyl-pentadecanoyl, iso-C16) + Glycerol  (cytosol)
   Genes: ERR2221099.contigs.RAST.CDS.1912 or ERR2221099.contigs.RAST.CDS.266

25. isoheptadecanoyl-cardiolipin synthase, EC 2.7.8.-
   2 Phosphatidylglycerol (15-methyl-hexadecanoyl, iso-C17) <=> cardiolipin (15-methyl-hexadecanoyl, iso-C17) + Glycerol  (cytosol)
   Genes: ERR2221099.contigs.RAST.CDS.1912 or ERR2221099.contigs.RAST.CDS.266

26. Glycerol Kinase, EC 2.7.1.30
   ATP + Glycerol => ADP + Glycerol 3-phosphate + H+  (cytosol)
   Genes: ERR2221099.contigs.RAST.CDS.1799 or ERR2221099.contigs.RAST.CDS.2112

27. glycerol-3-phosphate acyltransferase (C12:0), EC 2.3.1.15
   Dodecanoyl-ACP (n-C12:0ACP) + Glycerol 3-phosphate => 1-acyl-sn-glycerol 3-phosphate(2-) + acyl carrier protein  (cytosol)
   Genes: ERR2221099.contigs.RAST.CDS.803 and ERR2221099.contigs.RAST.CDS.2551

28. 1-tetradecanoyl-sn-glycerol 3-phosphate O-acyltransferase (n-C12:0), EC 2.3.1.51
   1-acyl-sn-glycerol 3-phosphate(2-) + Dodecanoyl-ACP (n-C12:0ACP) => acyl carrier protein + 1,2-didodecanoyl-sn-glycerol 3-phosphate  (cytosol)
   Genes: ERR2221099.contigs.RAST.CDS.2224 or ERR2221099.contigs.RAST.CDS.541

29. CDP-diacylglycerol synthetase (n-C12:0), EC 2.7.7.41
   CTP + H+ + 1,2-didodecanoyl-sn-glycerol 3-phosphate => CDP-1,2-didodecanoylglycerol + Diphosphate  (cytosol)
   Genes: ERR2221099.contigs.RAST.CDS.345

30. Phosphatidylglycerol synthase (n-C12:0), EC 2.7.8.5
   CDP-1,2-didodecanoylglycerol + Glycerol 3-phosphate => CMP + H+ + Phosphatidylglycerophosphate (didodecanoyl, n-C12:0)  (cytosol)
   Genes: ERR2221099.contigs.RAST.CDS.271 or ERR2221099.contigs.RAST.CDS.1925

31. phosphatidylglycerol phosphate phosphatase (n-C14:0), EC 3.1.3.27
   H2O + Phosphatidylglycerophosphate (didodecanoyl, n-C12:0) => Phosphatidylglycerol (didodecanoyl, n-C12:0) + phosphate  (cytosol)
   Genes: ERR2221099.contigs.RAST.CDS.2598

32. Phosphatidylserine syntase (n-C12:0), EC 2.7.8.8
   CDP-1,2-didodecanoylglycerol + L-serine => CMP + H+ + phosphatidylserine (didodecanoyl, n-C12:0)  (cytosol)
   Genes: ERR2221099.contigs.RAST.CDS.3251

33. Phosphatidylserine decarboxylase (n-C12:0), EC 4.1.1.65
   H+ + phosphatidylserine (didodecanoyl, n-C12:0) => CO2 + phosphatidylethanolamine (didodecanoyl, n-C12:0)  (cytosol)
   Genes: ERR2221099.contigs.RAST.CDS.3249

34. Lysophospholipase L1 (2-acylglycerophosphotidate, n-C12:0), EC 3.1.1.5
   1-acyl-sn-glycerol 3-phosphate(2-) + H2O => laurate + Glycerol 3-phosphate + H+  (cytosol)
   Genes: ERR2221099.contigs.RAST.CDS.870 or ERR2221099.contigs.RAST.CDS.3856

35. glycerol-3-phosphate acyltransferase (C14:0), EC 2.3.1.15
   Glycerol 3-phosphate + Myristoyl-ACP (n-C14:0ACP) => 1-tetradecanoyl-sn-glycerol 3-phosphate + acyl carrier protein  (cytosol)
   Genes: ERR2221099.contigs.RAST.CDS.2551 and ERR2221099.contigs.RAST.CDS.803

36. 1-tetradecanoyl-sn-glycerol 3-phosphate O-acyltransferase (n-C14:0), EC 2.3.1.51
   1-tetradecanoyl-sn-glycerol 3-phosphate + Myristoyl-ACP (n-C14:0ACP) => acyl carrier protein + 1,2-ditetradecanoyl-sn-glycerol 3-phosphate  (cytosol)
   Genes: ERR2221099.contigs.RAST.CDS.2224 or ERR2221099.contigs.RAST.CDS.541

37. Lysophospholipase L1 (2-acylglycerophosphotidate, n-C14:0), EC 3.1.1.5
   1-tetradecanoyl-sn-glycerol 3-phosphate + H2O => Glycerol 3-phosphate + H+ + tetradecanoate (n-C14:0)  (cytosol)
   Genes: ERR2221099.contigs.RAST.CDS.870 or ERR2221099.contigs.RAST.CDS.3856

38. glycerol-3-phosphate acyltransferase (C14:1), EC 2.3.1.15
   Glycerol 3-phosphate + cis-tetradec-7-enoyl-[acyl-carrier protein] (n-C14:1) => 1-tetradec-7-enoyl-sn-glycerol 3-phosphate + acyl carrier protein  (cytosol)
   Genes: ERR2221099.contigs.RAST.CDS.2551 and ERR2221099.contigs.RAST.CDS.803

39. 1-tetradec-7-enoyl-sn-glycerol 3-phosphate O-acyltransferase (n-C14:1), EC 2.3.1.51
   1-tetradec-7-enoyl-sn-glycerol 3-phosphate + cis-tetradec-7-enoyl-[acyl-carrier protein] (n-C14:1) => acyl carrier protein + 1,2-ditetradec-7-enoyl-sn-glycerol 3-phosphate  (cytosol)
   Genes: ERR2221099.contigs.RAST.CDS.2224 or ERR2221099.contigs.RAST.CDS.541

40. CDP-diacylglycerol synthetase (n-C14:1), EC 2.7.7.41
   CTP + H+ + 1,2-ditetradec-7-enoyl-sn-glycerol 3-phosphate => CDP-1,2-ditetradec-7-enoylglycerol + Diphosphate  (cytosol)
   Genes: ERR2221099.contigs.RAST.CDS.345

41. Phosphatidylglycerol synthase (n-C14:1), EC 2.7.8.5
   CDP-1,2-ditetradec-7-enoylglycerol + Glycerol 3-phosphate => CMP + H+ + Phosphatidylglycerophosphate (ditetradec-7-enoyl, n-C14:1)  (cytosol)
   Genes: ERR2221099.contigs.RAST.CDS.271 or ERR2221099.contigs.RAST.CDS.1925

42. phosphatidylglycerol phosphate phosphatase (n-C14:1), EC 3.1.3.27
   H2O + Phosphatidylglycerophosphate (ditetradec-7-enoyl, n-C14:1) => Phosphatidylglycerol (ditetradec-7-enoyl, n-C14:1) + phosphate  (cytosol)
   Genes: ERR2221099.contigs.RAST.CDS.2598

43. Phosphatidylserine syntase (n-C14:1), EC 2.7.8.8
   CDP-1,2-ditetradec-7-enoylglycerol + L-serine => CMP + H+ + phosphatidylserine (ditetradec-7-enoyl, n-C14:1)  (cytosol)
   Genes: ERR2221099.contigs.RAST.CDS.3251

44. Phosphatidylserine decarboxylase (n-C14:1), EC 4.1.1.65
   H+ + phosphatidylserine (ditetradec-7-enoyl, n-C14:1) => CO2 + phosphatidylethanolamine (ditetradec-7-enoyl, n-C14:1)  (cytosol)
   Genes: ERR2221099.contigs.RAST.CDS.3249

45. Lysophospholipase L1 (2-acylglycerophosphotidate, n-C14:1), EC 3.1.1.5
   1-tetradec-7-enoyl-sn-glycerol 3-phosphate + H2O => Glycerol 3-phosphate + H+ + tetradecenoate (n-C14:1)  (cytosol)
   Genes: ERR2221099.contigs.RAST.CDS.870 or ERR2221099.contigs.RAST.CDS.3856

46. glycerol-3-phosphate acyltransferase (C16:0), EC 2.3.1.15
   Glycerol 3-phosphate + Palmitoyl-ACP (n-C16:0ACP) => 1-hexadecanoyl-sn-glycerol 3-phosphate + acyl carrier protein  (cytosol)
   Genes: ERR2221099.contigs.RAST.CDS.2551 and ERR2221099.contigs.RAST.CDS.803

47. palmitoyl-1-acylglycerol-3-phosphate O-acyltransferase, EC 2.3.1.51
   1-hexadecanoyl-sn-glycerol 3-phosphate + Palmitoyl-CoA (n-C16:0CoA) => CoA + 1,2-dihexadecanoyl-sn-glycerol 3-phosphate  (cytosol)
   Genes: ERR2221099.contigs.RAST.CDS.541 or ERR2221099.contigs.RAST.CDS.2224

48. CDP-diacylglycerol synthetase (n-C16:0), EC 2.7.7.41
   CTP + H+ + 1,2-dihexadecanoyl-sn-glycerol 3-phosphate => CDP-1,2-dihexadecanoylglycerol + Diphosphate  (cytosol)
   Genes: ERR2221099.contigs.RAST.CDS.345

49. Phosphatidylglycerol synthase (n-C16:0), EC 2.7.8.5
   CDP-1,2-dihexadecanoylglycerol + Glycerol 3-phosphate => CMP + H+ + Phosphatidylglycerophosphate (dihexadecanoyl, n-C16:0)  (cytosol)
   Genes: ERR2221099.contigs.RAST.CDS.1925 or ERR2221099.contigs.RAST.CDS.271

50. phosphatidylglycerol phosphate phosphatase (n-C16:0), EC 3.1.3.27
   H2O + Phosphatidylglycerophosphate (dihexadecanoyl, n-C16:0) => Phosphatidylglycerol (dihexadecanoyl, n-C16:0) + phosphate  (cytosol)
   Genes: ERR2221099.contigs.RAST.CDS.2598

51. Phosphatidylserine syntase (n-C16:0), EC 2.7.8.8
   CDP-1,2-dihexadecanoylglycerol + L-serine => CMP + H+ + phosphatidylserine (dihexadecanoyl, n-C16:0)  (cytosol)
   Genes: ERR2221099.contigs.RAST.CDS.3251

52. Phosphatidylserine decarboxylase (n-C16:0), EC 4.1.1.65
   H+ + phosphatidylserine (dihexadecanoyl, n-C16:0) => CO2 + phosphatidylethanolamine (dihexadecanoyl, n-C16:0)  (cytosol)
   Genes: ERR2221099.contigs.RAST.CDS.3249

53. 1-hexadecanoyl-sn-glycerol 3-phosphate O-acyltransferase (n-C16:0), EC 2.3.1.51
   1-hexadecanoyl-sn-glycerol 3-phosphate + Palmitoyl-ACP (n-C16:0ACP) => acyl carrier protein + 1,2-dihexadecanoyl-sn-glycerol 3-phosphate  (cytosol)
   Genes: ERR2221099.contigs.RAST.CDS.2224 or ERR2221099.contigs.RAST.CDS.541

54. Lysophospholipase L1 (2-acylglycerophosphotidate, n-C16:0), EC 3.1.1.5
   1-hexadecanoyl-sn-glycerol 3-phosphate + H2O => Glycerol 3-phosphate + H+ + Hexadecanoate (n-C16:0)  (cytosol)
   Genes: ERR2221099.contigs.RAST.CDS.870 or ERR2221099.contigs.RAST.CDS.3856

55. glycerol-3-phosphate acyltransferase (C16:1), EC 2.3.1.15
   Glycerol 3-phosphate + cis-hexadec-9-enoyl-[acyl-carrier protein] (n-C16:1) => 1-hexadec-9-enoyl-sn-glycerol 3-phosphate + acyl carrier protein  (cytosol)
   Genes: ERR2221099.contigs.RAST.CDS.2551 and ERR2221099.contigs.RAST.CDS.803

56. 1-hexadec-7-enoyl-sn-glycerol 3-phosphate O-acyltransferase (n-C16:1), EC 2.3.1.51
   1-hexadec-9-enoyl-sn-glycerol 3-phosphate + cis-hexadec-9-enoyl-[acyl-carrier protein] (n-C16:1) => acyl carrier protein + 1,2-dihexadec-9-enoyl-sn-glycerol 3-phosphate  (cytosol)
   Genes: ERR2221099.contigs.RAST.CDS.541 or ERR2221099.contigs.RAST.CDS.2224

57. CDP-diacylglycerol synthetase (n-C16:1), EC 2.7.7.41
   CTP + H+ + 1,2-dihexadec-9-enoyl-sn-glycerol 3-phosphate => CDP-1,2-dihexadec-9-enoylglycerol + Diphosphate  (cytosol)
   Genes: ERR2221099.contigs.RAST.CDS.345

58. Phosphatidylglycerol synthase (n-C16:1), EC 2.7.8.5
   CDP-1,2-dihexadec-9-enoylglycerol + Glycerol 3-phosphate => CMP + H+ + Phosphatidylglycerophosphate (dihexadec-9-enoyl, n-C16:1)  (cytosol)
   Genes: ERR2221099.contigs.RAST.CDS.271 or ERR2221099.contigs.RAST.CDS.1925

59. phosphatidylglycerol phosphate phosphatase (n-C16:1), EC 3.1.3.27
   H2O + Phosphatidylglycerophosphate (dihexadec-9-enoyl, n-C16:1) => Phosphatidylglycerol (dihexadec-9-enoyl, n-C16:1) + phosphate  (cytosol)
   Genes: ERR2221099.contigs.RAST.CDS.2598

60. Phosphatidylserine syntase (n-C16:1), EC 2.7.8.8
   CDP-1,2-dihexadec-9-enoylglycerol + L-serine => CMP + H+ + phosphatidylserine (dihexadec-9-enoyl, n-C16:1)  (cytosol)
   Genes: ERR2221099.contigs.RAST.CDS.3251

61. Phosphatidylserine decarboxylase (n-C16:1), EC 4.1.1.65
   H+ + phosphatidylserine (dihexadec-9-enoyl, n-C16:1) => CO2 + phosphatidylethanolamine (dihexadec-9enoyl, n-C16:1)  (cytosol)
   Genes: ERR2221099.contigs.RAST.CDS.3249

62. Lysophospholipase L1 (2-acylglycerophosphotidate, n-C16:1), EC 3.1.1.5
   1-hexadec-9-enoyl-sn-glycerol 3-phosphate + H2O => Glycerol 3-phosphate + H+ + Hexadecenoate (n-C16:1)  (cytosol)
   Genes: ERR2221099.contigs.RAST.CDS.870 or ERR2221099.contigs.RAST.CDS.3856

63. glycerol-3-phosphate acyltransferase (C18:0), EC 2.3.1.15
   Glycerol 3-phosphate + Octadecanoyl-ACP (n-C18:0ACP) => 1-octadecanoyl-sn-glycerol 3-phosphate + acyl carrier protein  (cytosol)
   Genes: ERR2221099.contigs.RAST.CDS.2551 and ERR2221099.contigs.RAST.CDS.803

64. stearoyl-1-acylglycerol-3-phosphate O-acyltransferase, EC 2.3.1.51
   1-octadecanoyl-sn-glycerol 3-phosphate + Stearoyl-CoA (n-C18:0CoA) => CoA + 1,2-dioctadecanoyl-sn-glycerol 3-phosphate  (cytosol)
   Genes: ERR2221099.contigs.RAST.CDS.541 or ERR2221099.contigs.RAST.CDS.2224

65. CDP-diacylglycerol synthetase (n-C18:0), EC 2.7.7.41
   CTP + H+ + 1,2-dioctadecanoyl-sn-glycerol 3-phosphate => CDP-1,2-dioctadecanoylglycerol + Diphosphate  (cytosol)
   Genes: ERR2221099.contigs.RAST.CDS.345

66. Phosphatidylglycerol synthase (n-C18:0), EC 2.7.8.5
   CDP-1,2-dioctadecanoylglycerol + Glycerol 3-phosphate => CMP + H+ + Phosphatidylglycerophosphate (dioctadecanoyl, n-C18:0)  (cytosol)
   Genes: ERR2221099.contigs.RAST.CDS.1925 or ERR2221099.contigs.RAST.CDS.271

67. phosphatidylglycerol phosphate phosphatase (n-C18:0), EC 3.1.3.27
   H2O + Phosphatidylglycerophosphate (dioctadecanoyl, n-C18:0) => Phosphatidylglycerol (dioctadecanoyl, n-C18:0) + phosphate  (cytosol)
   Genes: ERR2221099.contigs.RAST.CDS.2598

68. Phosphatidylserine syntase (n-C18:0), EC 2.7.8.8
   CDP-1,2-dioctadecanoylglycerol + L-serine => CMP + H+ + phosphatidylserine (dioctadecanoyl, n-C18:0)  (cytosol)
   Genes: ERR2221099.contigs.RAST.CDS.3251

69. Phosphatidylserine decarboxylase (n-C18:0), EC 4.1.1.65
   H+ + phosphatidylserine (dioctadecanoyl, n-C18:0) => CO2 + phosphatidylethanolamine (dioctadecanoyl, n-C18:0)  (cytosol)
   Genes: ERR2221099.contigs.RAST.CDS.3249

70. 1-octadecanoyl-sn-glycerol 3-phosphate O-acyltransferase (n-C18:0), EC 2.3.1.51
   1-octadecanoyl-sn-glycerol 3-phosphate + Octadecanoyl-ACP (n-C18:0ACP) => acyl carrier protein + 1,2-dioctadecanoyl-sn-glycerol 3-phosphate  (cytosol)
   Genes: ERR2221099.contigs.RAST.CDS.541 or ERR2221099.contigs.RAST.CDS.2224

71. Lysophospholipase L1 (2-acylglycerophosphotidate, n-C18:0), EC 3.1.1.5
   1-octadecanoyl-sn-glycerol 3-phosphate + H2O => Glycerol 3-phosphate + H+ + octadecanoate (n-C18:0)  (cytosol)
   Genes: ERR2221099.contigs.RAST.CDS.870 or ERR2221099.contigs.RAST.CDS.3856

72. glycerol-3-phosphate acyltransferase (C18:1), EC 2.3.1.15
   Glycerol 3-phosphate + cis-octadec-11-enoyl-[acyl-carrier protein] (n-C18:1) => 1-octadec-11-enoyl-sn-glycerol 3-phosphate + acyl carrier protein  (cytosol)
   Genes: ERR2221099.contigs.RAST.CDS.2551 and ERR2221099.contigs.RAST.CDS.803

73. 1-octadec-7-enoyl-sn-glycerol 3-phosphate O-acyltransferase (n-C18:1), EC 2.3.1.51
   1-octadec-11-enoyl-sn-glycerol 3-phosphate + cis-octadec-11-enoyl-[acyl-carrier protein] (n-C18:1) => acyl carrier protein + 1,2-dioctadec-11-enoyl-sn-glycerol 3-phosphate  (cytosol)
   Genes: ERR2221099.contigs.RAST.CDS.541 or ERR2221099.contigs.RAST.CDS.2224

74. CDP-diacylglycerol synthetase (n-C18:1), EC 2.7.7.41
   CTP + H+ + 1,2-dioctadec-11-enoyl-sn-glycerol 3-phosphate => CDP-1,2-dioctadec-11-enoylglycerol + Diphosphate  (cytosol)
   Genes: ERR2221099.contigs.RAST.CDS.345

75. Phosphatidylglycerol synthase (n-C18:1), EC 2.7.8.5
   CDP-1,2-dioctadec-11-enoylglycerol + Glycerol 3-phosphate => CMP + H+ + Phosphatidylglycerophosphate (dioctadec-11-enoyl, n-C18:1)  (cytosol)
   Genes: ERR2221099.contigs.RAST.CDS.271 or ERR2221099.contigs.RAST.CDS.1925

76. phosphatidylglycerol phosphate phosphatase (n-C18:1), EC 3.1.3.27
   H2O + Phosphatidylglycerophosphate (dioctadec-11-enoyl, n-C18:1) => Phosphatidylglycerol (dioctadec-11-enoyl, n-C18:1) + phosphate  (cytosol)
   Genes: ERR2221099.contigs.RAST.CDS.2598

77. Phosphatidylserine syntase (n-C18:1), EC 2.7.8.8
   CDP-1,2-dioctadec-11-enoylglycerol + L-serine => CMP + H+ + phosphatidylserine (dioctadec-11-enoyl, n-C18:1)  (cytosol)
   Genes: ERR2221099.contigs.RAST.CDS.3251

78. Phosphatidylserine decarboxylase (n-C18:1), EC 4.1.1.65
   H+ + phosphatidylserine (dioctadec-11-enoyl, n-C18:1) => CO2 + phosphatidylethanolamine (dioctadec-11-enoyl, n-C18:1)  (cytosol)
   Genes: ERR2221099.contigs.RAST.CDS.3249

79. Lysophospholipase L1 (2-acylglycerophosphotidate, n-C18:1), EC 3.1.1.5
   1-octadec-11-enoyl-sn-glycerol 3-phosphate + H2O => Glycerol 3-phosphate + H+ + octadecenoate (n-C18:1)  (cytosol)
   Genes: ERR2221099.contigs.RAST.CDS.870 or ERR2221099.contigs.RAST.CDS.3856

80. anteisopentadecanoyl-glycerol-3-phosphate O-acyltransferase, EC 2.3.1.15
   fa4coa,Anteiso-C15:0 CoA Anteisopentadecanoyl-CoA + Glycerol 3-phosphate + H+ => 1-anteisopentadecanoyl-sn-glycerol 3-phosphate (12-methyl-tetradecanoyl, anteiso-C15) + CoA  (cytosol)
   Genes: ERR2221099.contigs.RAST.CDS.2551 and ERR2221099.contigs.RAST.CDS.803

81. anteisopentadecanoyl-1-acylglycerol-3-phosphate O-acyltransferase, EC 2.3.1.51
   1-anteisopentadecanoyl-sn-glycerol 3-phosphate (12-methyl-tetradecanoyl, anteiso-C15) + fa4coa,Anteiso-C15:0 CoA Anteisopentadecanoyl-CoA => CoA + H+ + 1,2-dianteisopentadecanoyl-sn-glycerol 3-phosphate (12-methyl-tetradecanoyl, anteiso-C15)  (cytosol)
   Genes: ERR2221099.contigs.RAST.CDS.2224 or ERR2221099.contigs.RAST.CDS.541

82. anteisopentadecanoyl-phosphatidate cytidylyltransferase, EC 2.7.7.41
   CTP + H+ + 1,2-dianteisopentadecanoyl-sn-glycerol 3-phosphate (12-methyl-tetradecanoyl, anteiso-C15) => CDP-1,2-dianteisopentadecanoylglycerol (12-methyl-tetradecanoyl, anteiso-C15) + Diphosphate  (cytosol)
   Genes: ERR2221099.contigs.RAST.CDS.345

83. anteisopentadecanoyl-CDPdiacylglycerolsn-glycerol-3-phosphate 3-phosphatidyltransferase, EC 2.7.8.5
   CDP-1,2-dianteisopentadecanoylglycerol (12-methyl-tetradecanoyl, anteiso-C15) + Glycerol 3-phosphate => CMP + H+ + Phosphatidylglycerophosphate (12-methyl-tetradecanoyl, anteiso-C15)  (cytosol)
   Genes: ERR2221099.contigs.RAST.CDS.271 or ERR2221099.contigs.RAST.CDS.1925

84. anteisopentadecanoyl-Phosphatidylglycerophosphate phosphohydrolase, EC 3.1.3.27
   H2O + Phosphatidylglycerophosphate (12-methyl-tetradecanoyl, anteiso-C15) => Phosphatidylglycerol (12-methyl-tetradecanoyl, anteiso-C15) + phosphate  (cytosol)
   Genes: ERR2221099.contigs.RAST.CDS.2598

85. anteisopentadecanoyl-CDPdiacylglycerol-serine O-phosphatidyltransferase, EC 2.7.8.8
   CDP-1,2-dianteisopentadecanoylglycerol (12-methyl-tetradecanoyl, anteiso-C15) + L-serine => CMP + H+ + Phosphatidylserine (12-methyl-tetradecanoyl, anteiso-C15)  (cytosol)
   Genes: ERR2221099.contigs.RAST.CDS.3251

86. anteisopentadecanoyl-phosphatidylserine decarboxylase, EC 4.1.1.65
   H+ + Phosphatidylserine (12-methyl-tetradecanoyl, anteiso-C15) => CO2 + Phosphatidylethanolamine (12-methyl-tetradecanoyl, anteiso-C15)  (cytosol)
   Genes: ERR2221099.contigs.RAST.CDS.3249

87. anteisoheptadecanoyl-glycerol-3-phosphate O-acyltransferase, EC 2.3.1.15
   fa12coa,Anteiso-C17:0 CoA Anteisoheptadecanoyl-CoA + Glycerol 3-phosphate => 1-anteisoheptadecanoyl-sn-glycerol 3-phosphate (14-methyl-hexadecanoyl, anteiso-C17) + CoA  (cytosol)
   Genes: ERR2221099.contigs.RAST.CDS.2551 and ERR2221099.contigs.RAST.CDS.803

88. anteisoheptadecanoyl-1-acylglycerol-3-phosphate O-acyltransferase, EC 2.3.1.51
   1-anteisoheptadecanoyl-sn-glycerol 3-phosphate (14-methyl-hexadecanoyl, anteiso-C17) + fa12coa,Anteiso-C17:0 CoA Anteisoheptadecanoyl-CoA => CoA + 1,2-dianteisoheptadecanoyl-sn-glycerol 3-phosphate (14-methyl-hexadecanoyl, anteiso-C17)  (cytosol)
   Genes: ERR2221099.contigs.RAST.CDS.541 or ERR2221099.contigs.RAST.CDS.2224

89. anteisoheptadecanoyl-phosphatidate cytidylyltransferase, EC 2.7.7.41
   CTP + H+ + 1,2-dianteisoheptadecanoyl-sn-glycerol 3-phosphate (14-methyl-hexadecanoyl, anteiso-C17) => CDP-1,2-dianteisoheptadecanoylglycerol (14-methyl-hexadecanoyl, anteiso-C17) + Diphosphate  (cytosol)
   Genes: ERR2221099.contigs.RAST.CDS.345

90. anteisoheptadecanoyl-CDPdiacylglycerolsn-glycerol-3-phosphate 3-phosphatidyltransferase, EC 2.7.8.5
   CDP-1,2-dianteisoheptadecanoylglycerol (14-methyl-hexadecanoyl, anteiso-C17) + Glycerol 3-phosphate => CMP + H+ + Phosphatidylglycerophosphate (14-methyl-hexadecanoyl, anteiso-C17)  (cytosol)
   Genes: ERR2221099.contigs.RAST.CDS.271 or ERR2221099.contigs.RAST.CDS.1925

91. anteisoheptadecanoyl-Phosphatidylglycerophosphate phosphohydrolase, EC 3.1.3.27
   H2O + Phosphatidylglycerophosphate (14-methyl-hexadecanoyl, anteiso-C17) => Phosphatidylglycerol (14-methyl-hexadecanoyl, anteiso-C17) + phosphate  (cytosol)
   Genes: ERR2221099.contigs.RAST.CDS.2598

92. anteisoheptadecanoyl-CDPdiacylglycerol-serine O-phosphatidyltransferase, EC 2.7.8.8
   CDP-1,2-dianteisoheptadecanoylglycerol (14-methyl-hexadecanoyl, anteiso-C17) + L-serine => CMP + H+ + Phosphatidylserine (14-methyl-hexadecanoyl, anteiso-C17)  (cytosol)
   Genes: ERR2221099.contigs.RAST.CDS.3251